L-homocysteine biosynthesis in Micromonospora matsumotoense

Class: Amino-acid biosynthesis. Proteins placed by automatic annotation (unreviewed entries).

Sub-pathway: L-homocysteine from S-adenosyl-L-homocysteine
Step 1 of 1: adenosylhomocysteinase (EC 3.13.2.1). Genes: ahcY (GA0070216_110170, A0A1C4ZP18)
  S-adenosyl-L-homocysteine + H2O = L-homocysteine + adenosine [RHEA:21708]
